Organism: Microsporum canis CBS 113480. Proteins placed by automatic annotation (unreviewed entries).

Sub-pathway: protoheme from protoporphyrin-IX
Step 1 of 1: protoporphyrin ferrochelatase (EC 4.98.1.1). Genes: MCYG_02368 (C5FJC8)
  heme b + 2 H(+) = protoporphyrin IX + Fe(2+) [RHEA:22584]

Pathway: protoheme biosynthesis (porphyrin-containing compound metabolism) in Microsporum canis CBS 113480.
